# Cell wall organisation > cellulose > cellulose synthase complex (CSC) > microtubule-dependent CSC insertion > regulatory protein (CSI)

Organism: Zostera marina
Source: MapMan bin assignment (PLAZA 5.0)

Genes assigned to this bin (2):
- Zosma06g04090
- Zosma01g09250

Identifier: 21.1.1.4.2
Parent bin: Cell wall organisation > cellulose > cellulose synthase complex (CSC) > microtubule-dependent CSC insertion
